Pyrimidine biosynthesis in Chitiniphilus CD1

Genome GCF_025642115.1 (Betaproteobacteria); 10 of 10 orthologous groups present.

- PyrB, Asparta (COG0540; Hte carbamoyltransferase, catalytic subunit): N8I74_RS04655 (WP_263125770.1, 319 aa)
- PyrC, Dihydroorotase (COG0418; EC 3.5.2.3): N8I74_RS02630 (WP_263125369.1, 345 aa)
  (S)-dihydroorotate + H2O = N-carbamoyl-L-aspartate + H(+)
- AllB, Dihydroorotase (COG0044; EC 3.5.2.3): N8I74_RS04660 (WP_263125771.1, 429 aa)
  (S)-dihydroorotate + H2O = N-carbamoyl-L-aspartate + H(+)
- PyrD, Dihydroorotate dehydrogenase (COG0167; EC 1.3.5.2): N8I74_RS09880 (WP_263122841.1, 341 aa), N8I74_RS10660 (WP_263123039.1, 315 aa)
  (S)-dihydroorotate + a quinone = orotate + a quinol
- PyrE, Orotate phosphoribosyltransferase (COG0461; EC 2.4.2.10): N8I74_RS01785 (WP_263125207.1, 215 aa)
  orotidine 5'-phosphate + diphosphate = orotate + 5-phospho-alpha-D-ribose 1-diphosphate
- PyrF, Orotidine-5'-phosphate decarboxylase (COG0284; EC 4.1.1.23): N8I74_RS10360 (WP_263122957.1, 232 aa)
  orotidine 5'-phosphate + H(+) = UMP + CO2
- Adk, Adenylate kinase (COG0563; EC 2.7.4.3): N8I74_RS15620 (WP_263124036.1, 218 aa)
  AMP + ATP = 2 ADP
- PyrH, Uridylate kinase (COG0528; EC 2.7.4.22): N8I74_RS13445 (WP_263123615.1, 239 aa)
  UMP + ATP = UDP + ADP
- Ndk, Nucleoside diphosphate kinase (COG0105; EC 2.7.4.6): N8I74_RS13155 (WP_263123557.1, 141 aa)
  (1) a ribonucleoside 5'-diphosphate + ATP = a ribonucleoside 5'-triphosphate + ADP. (2) a 2'-deoxyribonucleoside 5'-diphosphate + ATP = a 2'-deoxyribonucleoside 5'-triphosphate + ADP
- PyrG, CTP synthase (UTP-ammonia lyase) (COG0504; EC 6.3.4.2): N8I74_RS13280 (WP_263123582.1, 550 aa)
  UTP + L-glutamine + ATP + H2O = CTP + L-glutamate + ADP + phosphate + 2 H(+)
